Phenylalanine metabolism - Candidatus Nitrosotenuis cloacae
KEGG pathway tah00360
Organism: Candidatus Nitrosotenuis cloacae (Prokaryotes > Archaea > Nitrososphaerota > Nitrosotenuis)
Genes are placed on KEGG's reference pathway by orthology. The organism may not use every step.
Class: Metabolism > Amino acid metabolism

## Reactions
  trans-Cinnamate => cis-3-(3-Carboxyethenyl)-3,5-cyclohexadiene-1,2-diol. trans-Cinnamate + Oxygen + NADH + H+ <=> cis-3-(3-Carboxyethenyl)-3,5-cyclohexadiene-1,2-diol + NAD+ (R06783, EC 1.14.12.19). Catalysed by 3-phenylpropionate/trans-cinnamate dioxygenase ferredoxin component: SU86_004420.
  2-Hydroxy-6-ketononatrienedioate => 2-Hydroxy-2,4-pentadienoate. 2-Hydroxy-6-ketononatrienedioate + H2O <=> 2-Hydroxy-2,4-pentadienoate + Fumarate (R06789, EC 3.7.1.14). Catalysed by 2-hydroxy-6-oxonona-2,4-dienedioate hydrolase: SU86_001130.
  2-Hydroxy-6-oxonona-2,4-diene-1,9-dioate => Succinate + 2-Hydroxy-2,4-pentadienoate. 2-Hydroxy-2,4-pentadienoate + Succinate <=> 2-Hydroxy-6-oxonona-2,4-diene-1,9-dioate + H2O (R02603, EC 3.7.1.14). Catalysed by 2-hydroxy-6-oxonona-2,4-dienedioate hydrolase: SU86_001130.
  Phenylpropanoate => cis-3-(Carboxy-ethyl)-3,5-cyclo-hexadiene-1,2-diol. Phenylpropanoate + Oxygen + NADH + H+ <=> cis-3-(Carboxy-ethyl)-3,5-cyclo-hexadiene-1,2-diol + NAD+ (R06782, EC 1.14.12.19). Catalysed by 3-phenylpropionate/trans-cinnamate dioxygenase ferredoxin component: SU86_004420.
  Phenylpyruvate <=> L-Phenylalanine. L-Phenylalanine + 2-Oxoglutarate <=> Phenylpyruvate + L-Glutamate (R00694, EC 2.6.1.1, 2.6.1.9). Catalysed by aspartate aminotransferase: SU86_003355; histidinol-phosphate aminotransferase: SU86_004600.
